Organism: Winogradskyella epiphytica. Proteins placed by automatic annotation (unreviewed entries).

Member: beta-ketoacyl-[acyl-carrier-protein] synthase III (EC 2.3.1.180). Genes: fabH (DFQ11_101789, A0A2V4XBD0), DFQ11_10724 (A0A2V4XCJ9)
  malonyl-[ACP] + acetyl-CoA + H(+) = 3-oxobutanoyl-[ACP] + CO2 + CoA [RHEA:12080]
Member: 3-oxoacyl-[acyl-carrier-protein] reductase (EC 1.1.1.100). Genes: DFQ11_102255 (A0A2V4XTI7)
  a (3R)-hydroxyacyl-[ACP] + NADP(+) = a 3-oxoacyl-[ACP] + NADPH + H(+) [RHEA:17397]
Member: beta-ketoacyl-[acyl-carrier-protein] synthase I (EC 2.3.1.41); beta-ketoacyl-[acyl-carrier-protein] synthase II (EC 2.3.1.179). Genes: DFQ11_101837 (A0A2V4X0H9)
  a fatty acyl-[ACP] + malonyl-[ACP] + H(+) = a 3-oxoacyl-[ACP] + holo-[ACP] + CO2 [RHEA:22836]
  (9Z)-hexadecenoyl-[ACP] + malonyl-[ACP] + H(+) = 3-oxo-(11Z)-octadecenoyl-[ACP] + holo-[ACP] + CO2 [RHEA:55040]
Other members. Genes: DFQ11_101790 (A0A2V4X0C6), acpP (DFQ11_101836, A0A2V4XIQ6)

Pathway: fatty acid biosynthesis (lipid metabolism) in Winogradskyella epiphytica.
